Respiratory complex II (succinate dehydrogenase) in Setaria italica

Organism: Setaria italica. PlantSEED functional roles with their genes and reactions; genes were assigned by protein similarity to curated Arabidopsis enzymes.

Succinate dehydrogenase (ubiquinone) cytochrome b560 subunit SDH3/SDHC
  genes: Si011303m, Si031551m
  Succinate + Ubiquinone-8 => Fumarate + Ubiquinol-8
Succinate dehydrogenase (ubiquinone) flavoprotein subunit SDH1/SDHA (EC 1.3.5.1)
  genes: Si015821m, Si034721m
  Succinate + Ubiquinone-8 => Fumarate + Ubiquinol-8
Succinate dehydrogenase (ubiquinone) iron-sulfur subunit SDH2/SDHB (EC 1.3.5.1)
  genes: Si013827m, Si032812m
  Succinate + Ubiquinone-8 => Fumarate + Ubiquinol-8
Succinate dehydrogenase (ubiquinone) plant-specific subunit SDH5
  genes: Si002804m
  Succinate + Ubiquinone-8 => Fumarate + Ubiquinol-8
Succinate dehydrogenase (ubiquinone) plant-specific subunit SDH6
  genes: Si015695m
  Succinate + Ubiquinone-8 => Fumarate + Ubiquinol-8
Succinate dehydrogenase (ubiquinone) plant-specific subunit SDH7
  genes: Si031661m
  Succinate + Ubiquinone-8 => Fumarate + Ubiquinol-8
Succinate dehydrogenase (ubiquinone) plant-specific subunit SDH8
  genes: Si007411m
  Succinate + Ubiquinone-8 => Fumarate + Ubiquinol-8

Class: Energy

MetaCyc pathways covered: aerobic respiration I (cytochrome c); aerobic respiration III (alternative oxidase pathway)